Protoporphyrin-IX biosynthesis in Puccinia coronata f. sp. avenae

Class: Porphyrin-containing compound metabolism. Proteins placed by automatic annotation (unreviewed entries).

Sub-pathway: 5-aminolevulinate from glycine
Step 1 of 1: 5-aminolevulinate synthase (EC 2.3.1.37). Genes: PCANC_21295 (A0A2N5SBU6)
  succinyl-CoA + glycine + H(+) = 5-aminolevulinate + CO2 + CoA [RHEA:12921]

Sub-pathway: coproporphyrinogen-III from 5-aminolevulinate
Step 1 of 4: porphobilinogen synthase (EC 4.2.1.24). Genes: PCANC_24687 (A0A2N5RWX1), PCANC_24688 (A0A2N5RWZ7), PCANC_11609 (A0A2N5SVH6), PCANC_24685 (A0A2N5TJL5), PCANC_02200 (A0A2N5W104)
  2 5-aminolevulinate = porphobilinogen + 2 H2O + H(+) [RHEA:24064]
Step 2 of 4: hydroxymethylbilane synthase (EC 2.5.1.61). Genes: PCANC_03885 (A0A2N5T5X4)
  4 porphobilinogen + H2O = hydroxymethylbilane + 4 NH4(+) [RHEA:13185]
Step 4 of 4: uroporphyrinogen decarboxylase (EC 4.1.1.37). Genes: PCANC_25296 (A0A2N5RY66), PCANC_02105 (A0A2N5VZV0)
  uroporphyrinogen III + 4 H(+) = coproporphyrinogen III + 4 CO2 [RHEA:19865]
  uroporphyrinogen I + 4 H(+) = coproporphyrinogen I + 4 CO2 [RHEA:31239]

Sub-pathway: protoporphyrin-IX from protoporphyrinogen-IX
Step 1 of 1: protoporphyrinogen oxidase (EC 1.3.3.4). Genes: PCANC_14711 (A0A2N5SXW4), PCANC_04710 (A0A2N5W1I7)
  protoporphyrinogen IX + 3 O2 = protoporphyrin IX + 3 H2O2 [RHEA:25576]

Not placed at a step:
Other members. Genes: PCANC_24582 (A0A2N5U2V5), PCANC_17377 (A0A2N5UR03), PCANC_10676 (A0A2N5VG57)
